Organism: Glycine max
Source: MapMan bin assignment (MapMan store resource 533)

Subgroup 1 (5):
- LOC100796900 (pre-mRNA-splicing factor SF2-like)
- LOC100800653 (serine/arginine-rich splicing factor SR34A)
- LOC100794282 (serine/arginine-rich splicing factor SR30)
- LOC100789847 (serine/arginine-rich-splicing factor SR34)
- LOC100786491 (pre-mRNA-splicing factor SF2-like)

Subgroup 2 (2):
LOC100778457, LOC100797503

Subgroup 3 (2):
- LOC100792466 (pre-mRNA-splicing factor 38A-like)
- LOC100794094 (pre-mRNA-splicing factor 38)

SMU complex (7):
LOC100782417, LOC100775354, LOC100526981, glyma.04g149500, LOC100792582, LOC100775852, glyma.02g156300

Chaperone (2):
LOC100815224 LOC100809519

Subgroup 6 (7):
- LOC100775883 (serine/arginine-rich SC35-like splicing factor SCL30A)
- LOC100779321 (RNA recognition motif-containing protein)
- LOC100788749 (serine/arginine-rich SC35-like splicing factor SCL28)
- LOC100792397 (serine/arginine-rich SC35-like splicing factor SCL30)
- LOC100795738 (RNA recognition motif-containing protein)
- LOC100804294 (serine/arginine-rich SC35-like splicing factor SCL30)
- LOC100816913 (heterogeneous nuclear ribonucleoprotein D-like)

Subgroup 7 (7):
LOC100527350 LOC100499944 LOC100802834 LOC100800398 LOC100798472 LOC100808038 LOC100805126

Subgroup 8 (6):
- LOC100781534 (serine/arginine-rich splicing factor RS40)
- LOC100796509 (arginine/serine-rich-splicing factor RSP40-like)
- LOC100797709 (serine/arginine-rich splicing factor RS31)
- LOC100797778 (serine/arginine-rich splicing factor RS41)
- LOC100801043 (serine/arginine-rich splicing factor RS31)
- LOC100815452 (serine/arginine-rich splicing factor RS41)

Subgroup 9 (4):
- LOC100776329 (serine/arginine-rich splicing factor RSZ21-like)
- LOC100790689 (serine/arginine-rich splicing factor 7-like)
- LOC100796961 (serine/arginine-rich splicing factor RSZ22)
- LOC100813882 (serine/arginine-rich splicing factor RSZ21)

Subgroup 10 (6):
- glyma.08g074600
- LOC100813237 (RNA recognition motif-containing protein)
- LOC100789337 (serine/arginine-rich splicing factor RS2Z32)
- LOC100789862 (serine/arginine-rich splicing factor RS2Z32)
- glyma.05g119700
- LOC100812698 (serine/arginine-rich splicing factor RS2Z32)

Subgroup 11 (10):
- LOC100786188 (RNA-binding protein with multiple splicing-like protein)
- LOC100813445 (RNA-binding protein 2)
- LOC100816255 (RNA-binding protein)
- LOC100809186 (RNA-binding protein 1)
- glyma.02g083800
- LOC100816230 (RNA-binding protein 2)
- LOC100815695 (RNA-binding protein 2)
- glyma.16g170200
- LOC100800440 (RNA recognition motif-containing protein)
- LOC100812551 (RNA-binding protein 2)

Subgroup 12 (7):
LOC100810102 LOC100788927 LOC100792308 LOC100814187 LOC100794075 LOC100819659 LOC100778533

Regulatory kinase (3):
LOC100814081, LOC100776908, LOC100784523

MapMan bin: RNA processing > pre-RNA splicing > spliceosome-associated non-snRNP factor activities
Identifier: 16.1.4
Parent bin: RNA processing > pre-RNA splicing
Child terms with annotated genes: RNA processing > pre-RNA splicing > spliceosome-associated non-snRNP factor activities > splicing factor (SR30/34) (5); RNA processing > pre-RNA splicing > spliceosome-associated non-snRNP factor activities > splicing factor (SLU7) (2); RNA processing > pre-RNA splicing > spliceosome-associated non-snRNP factor activities > splicing factor (PRP38) (2); RNA processing > pre-RNA splicing > spliceosome-associated non-snRNP factor activities > SMU splicing factor complex (7); RNA processing > pre-RNA splicing > spliceosome-associated non-snRNP factor activities > RNA chaperone (RZ1) (2); RNA processing > pre-RNA splicing > spliceosome-associated non-snRNP factor activities > splicing factor (SCL28/30/33) (7); RNA processing > pre-RNA splicing > spliceosome-associated non-snRNP factor activities > splicing factor (SR45a) (7); RNA processing > pre-RNA splicing > spliceosome-associated non-snRNP factor activities > splicing factor (RS31/40/41) (6); RNA processing > pre-RNA splicing > spliceosome-associated non-snRNP factor activities > splicing factor (RSZ21/22) (4); RNA processing > pre-RNA splicing > spliceosome-associated non-snRNP factor activities > splicing factor (RSZ32/33) (6); RNA processing > pre-RNA splicing > spliceosome-associated non-snRNP factor activities > splicing factor (NSR) (10); RNA processing > pre-RNA splicing > spliceosome-associated non-snRNP factor activities > splicing factor (PTB) (7); RNA processing > pre-RNA splicing > spliceosome-associated non-snRNP factor activities > regulatory kinase (PRP4K) (3)
